DUMP biosynthesis in Arthrobacter ulcerisalmonis

Class: Pyrimidine metabolism. Proteins placed by automatic annotation (unreviewed entries).

Sub-pathway: dUMP from dCTP
Step 1 of 1: dCTP deaminase (dUMP-forming) (EC 3.5.4.30). Genes: dcd (PSET11_00556, A0A3P5WA24)
  dCTP + 2 H2O = dUMP + NH4(+) + diphosphate [RHEA:19205]

Sub-pathway: dUMP from dCTP (dUTP route)
Step 2 of 2: dUTP diphosphatase (EC 3.6.1.23). Genes: dut (PSET11_03210, A0A3P5XDJ2)
  dUTP + H2O = dUMP + diphosphate + H(+) [RHEA:10248]
